Organism: Musa acuminata
Source: MapMan bin assignment (PLAZA 5.0)

Genes assigned to this bin (2):
- Ma10_g21240
- Ma09_g28900

MapMan bin: Lipid metabolism > glycerolipid biosynthesis > triacylglycerol > acyl-CoA:diacylglycerol acyltransferase activities > acyl-CoA:diacylglycerol acyltransferase (DGAT1)
Identifier: 5.2.3.1.1
Parent bin: Lipid metabolism > glycerolipid biosynthesis > triacylglycerol > acyl-CoA:diacylglycerol acyltransferase activities
